# Protein homeostasis > ubiquitin-proteasome system > ubiquitin-fold protein conjugation > ubiquitin conjugation (ubiquitylation) > ubiquitin-ligase E3 activities > HECT-type E3 ligase activities > monomeric E3 ubiquitin ligase (HECT)

Organism: Chlamydomonas reinhardtii
Source: MapMan bin assignment (PLAZA 5.0)

Genes assigned to this bin (3):
- CHLRE_01g012450v5 (uncharacterized protein)
- CHLRE_03g159200v5 (uncharacterized protein)
- CHLRE_07g312900v5 (uncharacterized protein)

Identifier: 19.2.2.1.4.1.1
Parent bin: Protein homeostasis > ubiquitin-proteasome system > ubiquitin-fold protein conjugation > ubiquitin conjugation (ubiquitylation) > ubiquitin-ligase E3 activities > HECT-type E3 ligase activities
